Citrate cycle (TCA cycle) in Flavobacteriaceae bacterium 3519-10
Subsystem of KBase model GCF_000023725.1, a genome-scale metabolic model of Flavobacteriaceae bacterium 3519-10. It holds 11 reactions and 9 genes.
The model file names no subsystems; reactions are grouped by the subsystem or pathway that their identifiers have in BiGG, VMH, KEGG or MetaCyc, so a group may be only a fragment of its pathway.

reaction | equation | compartment | EC | gene rule | PMID
(S)-malate:NAD+ oxidoreductase | NAD + L-Malate ⇌ NADH + Oxaloacetate + H+ | cytosol | 1.1.1.299, 1.1.1.37 | FIC_RS10345 | -
acetyl-CoA:oxaloacetate C-acetyltransferase (thioester-hydrolysing) | H2O + Acetyl-CoA + Oxaloacetate → CoA + H+ + Citrate | cytosol | 2.3.3.1, 2.3.3.16, 2.3.3.3 | FIC_RS09830 | -
citrate hydro-lyase (cis-aconitate-forming) | Citrate ⇌ H2O + cis-Aconitate | cytosol | 4.2.1.3, 4.2.1.4 | FIC_RS00790 | -
isocitrate hydro-lyase (cis-aconitate-forming) | Isocitrate ⇌ H2O + cis-Aconitate | cytosol | 4.2.1.3 | FIC_RS00790 | -
Succinate:CoA ligase (ADP-forming) | ATP + CoA + Succinate ⇌ ADP + Phosphate + Succinyl-CoA | cytosol | 6.2.1.5 | FIC_RS11255 and FIC_RS09425 | -
succinyl-CoA:enzyme N6-(dihydrolipoyl)lysine S-succinyltransferase | Succinyl-CoA + Dihydrolipoamide ⇌ CoA + S-Succinyldihydrolipoamide | cytosol | 2.3.1.61 | FIC_RS03880 | -
3-Carboxy-1-hydroxypropyl-ThPP:lipoamde | Lipoamide + 3-Carboxy-1-hydroxypropyl-ThPP ⇌ TPP + S-Succinyldihydrolipoamide | cytosol | 1.2.4.2 | FIC_RS03875 | -
2-Oxoglutarate:Thiamin diphosphate 2-oxidoreductase(decarboxylating | 2-Oxoglutarate + TPP + H+ → CO2 + 3-Carboxy-1-hydroxypropyl-ThPP | cytosol | 1.2.4.2 | FIC_RS03875 | -
(S)-malate hydro-lyase (fumarate-forming) | L-Malate ⇌ H2O + Fumarate | cytosol | 4.2.1.2 | FIC_RS00300 | -
Isocitrate:NADP+ oxidoreductase (decarboxylating) | NADP + Isocitrate ⇌ NADPH + H+ + Oxalosuccinate | cytosol | 1.1.1.42 | FIC_RS04830 | -
oxalosuccinate carboxy-lyase (2-oxoglutarate-forming) | H+ + Oxalosuccinate → CO2 + 2-Oxoglutarate | cytosol | 1.1.1.42, 4.1.1.- | FIC_RS04830 | -